Organism: Ostreococcus lucimarinus
Source: MapMan bin assignment (Mercator4 X4, Ensembl Plants 39)

Ammonium transporter (2):
OSTLU_28535, OSTLU_45928

Ammonium transporter (2):
- OSTLU_32601 (Amt family transporter: ammonium)
- OSTLU_31514 (Amt family transporter: ammonium)

MapMan bin: Solute transport > channels > AMT family
Identifier: 24.3.4
Parent bin: Solute transport > channels
Child terms with annotated genes: Solute transport > channels > AMT family > ammonium transporter (AMT1-type) (2); Solute transport > channels > AMT family > ammonium transporter (AMT2/3-type) (2)
